Glycine biosynthesis in Xanthomonas graminis pv. arrhenatheri LMG 727

Class: Amino-acid biosynthesis. Proteins placed by automatic annotation (unreviewed entries).

Sub-pathway: glycine from L-serine
Step 1 of 1: glycine hydroxymethyltransferase (EC 2.1.2.1). Genes: glyA (XTALMG727_3358, A0A0K2ZZJ4)
  (6R)-5,10-methylene-5,6,7,8-tetrahydrofolate + glycine + H2O = (6S)-5,6,7,8-tetrahydrofolate + L-serine [RHEA:15481]
